Organism: Marmota marmota marmota. Proteins placed by automatic annotation (unreviewed entries).

Sub-pathway: phosphatidylcholine from phosphocholine
Step 1 of 2: choline-phosphate cytidylyltransferase (EC 2.7.7.15). Genes: PCYT1A (A0A8C5Z8M7), PCYT1B (A0A8C6ERK8)
  phosphocholine + CTP + H(+) = CDP-choline + diphosphate [RHEA:18997]

Not placed at a step:
Member: phosphatidylethanolamine N-methyltransferase (EC 2.1.1.17); phosphatidyl-N-methylethanolamine N-methyltransferase (EC 2.1.1.71). Genes: PEMT (A0A8C5Z4A7)
  a 1,2-diacyl-sn-glycero-3-phosphoethanolamine + S-adenosyl-L-methionine = a 1,2-diacyl-sn-glycero-3-phospho-N-methylethanolamine + S-adenosyl-L-homocysteine + H(+) [RHEA:11164]
  a 1,2-diacyl-sn-glycero-3-phospho-N-methylethanolamine + S-adenosyl-L-methionine = a 1,2-diacyl-sn-glycero-3-phospho-N,N-dimethylethanolamine + S-adenosyl-L-homocysteine + H(+) [RHEA:32735]
  a 1,2-diacyl-sn-glycero-3-phospho-N,N-dimethylethanolamine + S-adenosyl-L-methionine = a 1,2-diacyl-sn-glycero-3-phosphocholine + S-adenosyl-L-homocysteine + H(+) [RHEA:32739]
  1,2-di-(9Z,12Z,15Z-octadecatrienoyl)-sn-glycero-3-phospho-N-methylethanolamine + S-adenosyl-L-methionine = 1,2-di-(9Z,12Z,15Z-octadecatrienoyl)-sn-glycero-3-phospho-N,N-dimethylethanolamine + S-adenosyl-L-homocysteine + H(+) [RHEA:70755]
  1,2-di-(9Z,12Z-octadecadienoyl)-sn-glycero-3-phospho-N,N-dimethylethanolamine + S-adenosyl-L-methionine = 1,2-di-(9Z,12Z-octadecadienoyl)-sn-glycero-3-phosphocholine + S-adenosyl-L-homocysteine + H(+) [RHEA:70747]
  1,2-di-(9Z,12Z,15Z-octadecatrienoyl)-sn-glycero-3-phosphoethanolamine + S-adenosyl-L-methionine = 1,2-di-(9Z,12Z,15Z-octadecatrienoyl)-sn-glycero-3-phospho-N-methylethanolamine + S-adenosyl-L-homocysteine + H(+) [RHEA:70751]
  1,2-di-(9Z,12Z-octadecadienoyl)-sn-glycero-3-phospho-N-methylethanolamine + S-adenosyl-L-methionine = 1,2-di-(9Z,12Z-octadecadienoyl)-sn-glycero-3-phospho-N,N-dimethylethanolamine + S-adenosyl-L-homocysteine + H(+) [RHEA:70743]
  1,2-di-(9Z,12Z,15Z-octadecatrienoyl)-sn-glycero-3-phospho-N,N-dimethylethanolamine + S-adenosyl-L-methionine = 1,2-di-(9Z,12Z,15Z-octadecatrienoyl)-sn-glycero-3-phosphocholine + S-adenosyl-L-homocysteine + H(+) [RHEA:70759]
  1-hexadecanoyl-2-(4Z,7Z,10Z,13Z,16Z,19Z-docosahexaenoyl)-sn-glycero-3-phospho-N-methylethanolamine + S-adenosyl-L-methionine = 1-hexadecanoyl-2-(4Z,7Z,10Z,13Z,16Z,19Z-docosahexaenoyl)-sn-glycero-3-phospho-N,N-dimethylethanolamine + S-adenosyl-L-homocysteine + H(+) [RHEA:70767]
  1,2-di-(9Z-octadecenoyl)-sn-glycero-3-phospho-N,N-dimethylethanolamine + S-adenosyl-L-methionine = 1,2-di-(9Z-octadecenoyl)-sn-glycero-3-phosphocholine + S-adenosyl-L-homocysteine + H(+) [RHEA:70623]
  1-hexadecanoyl-2-(4Z,7Z,10Z,13Z,16Z,19Z-docosahexaenoyl)-sn-glycero-3-phosphoethanolamine + S-adenosyl-L-methionine = 1-hexadecanoyl-2-(4Z,7Z,10Z,13Z,16Z,19Z-docosahexaenoyl)-sn-glycero-3-phospho-N-methylethanolamine + S-adenosyl-L-homocysteine + H(+) [RHEA:70763]
  1,2-di-(9Z-octadecenoyl)-sn-glycero-3-phosphoethanolamine + S-adenosyl-L-methionine = 1,2-di-(9Z-octadecenoyl)-sn-glycero-3-phospho-N-methylethanolamine + S-adenosyl-L-homocysteine + H(+) [RHEA:70619]
  1-hexadecanoyl-2-(4Z,7Z,10Z,13Z,16Z,19Z-docosahexaenoyl)-sn-glycero-3-phospho-N,N-dimethylethanolamine + S-adenosyl-L-methionine = 1-hexadecanoyl-2-(4Z,7Z,10Z,13Z,16Z,19Z-docosahexaenoyl)-sn-glycero-3-phosphocholine + S-adenosyl-L-homocysteine + H(+) [RHEA:70771]
  1,2-di-(9Z-octadecenoyl)-sn-glycero-3-phospho-N-methylethanolamine + S-adenosyl-L-methionine = 1,2-di-(9Z-octadecenoyl)-sn-glycero-3-phospho-N,N-dimethylethanolamine + S-adenosyl-L-homocysteine + H(+) [RHEA:46112]
  1,2-di-(9Z,12Z-octadecadienoyl)-sn-glycero-3-phosphoethanolamine + S-adenosyl-L-methionine = 1,2-di-(9Z,12Z-octadecadienoyl)-sn-glycero-3-phospho-N-methylethanolamine + S-adenosyl-L-homocysteine + H(+) [RHEA:70739]
Member: phosphatidylethanolamine N-methyltransferase (EC 2.1.1.17); phosphatidyl-N-methylethanolamine N-methyltransferase (EC 2.1.1.71). Genes: PEMT (A0A8C5Z4K6)
  a 1,2-diacyl-sn-glycero-3-phosphoethanolamine + S-adenosyl-L-methionine = a 1,2-diacyl-sn-glycero-3-phospho-N-methylethanolamine + S-adenosyl-L-homocysteine + H(+) [RHEA:11164]
  a 1,2-diacyl-sn-glycero-3-phospho-N,N-dimethylethanolamine + S-adenosyl-L-methionine = a 1,2-diacyl-sn-glycero-3-phosphocholine + S-adenosyl-L-homocysteine + H(+) [RHEA:32739]
  a 1,2-diacyl-sn-glycero-3-phospho-N-methylethanolamine + S-adenosyl-L-methionine = a 1,2-diacyl-sn-glycero-3-phospho-N,N-dimethylethanolamine + S-adenosyl-L-homocysteine + H(+) [RHEA:32735]
  1,2-di-(9Z,12Z-octadecadienoyl)-sn-glycero-3-phosphoethanolamine + S-adenosyl-L-methionine = 1,2-di-(9Z,12Z-octadecadienoyl)-sn-glycero-3-phospho-N-methylethanolamine + S-adenosyl-L-homocysteine + H(+) [RHEA:70739]
  1,2-di-(9Z-octadecenoyl)-sn-glycero-3-phosphoethanolamine + S-adenosyl-L-methionine = 1,2-di-(9Z-octadecenoyl)-sn-glycero-3-phospho-N-methylethanolamine + S-adenosyl-L-homocysteine + H(+) [RHEA:70619]
  1,2-di-(9Z,12Z-octadecadienoyl)-sn-glycero-3-phospho-N-methylethanolamine + S-adenosyl-L-methionine = 1,2-di-(9Z,12Z-octadecadienoyl)-sn-glycero-3-phospho-N,N-dimethylethanolamine + S-adenosyl-L-homocysteine + H(+) [RHEA:70743]
  1-hexadecanoyl-2-(4Z,7Z,10Z,13Z,16Z,19Z-docosahexaenoyl)-sn-glycero-3-phospho-N-methylethanolamine + S-adenosyl-L-methionine = 1-hexadecanoyl-2-(4Z,7Z,10Z,13Z,16Z,19Z-docosahexaenoyl)-sn-glycero-3-phospho-N,N-dimethylethanolamine + S-adenosyl-L-homocysteine + H(+) [RHEA:70767]
  1,2-di-(9Z,12Z-octadecadienoyl)-sn-glycero-3-phospho-N,N-dimethylethanolamine + S-adenosyl-L-methionine = 1,2-di-(9Z,12Z-octadecadienoyl)-sn-glycero-3-phosphocholine + S-adenosyl-L-homocysteine + H(+) [RHEA:70747]
  1,2-di-(9Z-octadecenoyl)-sn-glycero-3-phospho-N-methylethanolamine + S-adenosyl-L-methionine = 1,2-di-(9Z-octadecenoyl)-sn-glycero-3-phospho-N,N-dimethylethanolamine + S-adenosyl-L-homocysteine + H(+) [RHEA:46112]
  1-hexadecanoyl-2-(4Z,7Z,10Z,13Z,16Z,19Z-docosahexaenoyl)-sn-glycero-3-phosphoethanolamine + S-adenosyl-L-methionine = 1-hexadecanoyl-2-(4Z,7Z,10Z,13Z,16Z,19Z-docosahexaenoyl)-sn-glycero-3-phospho-N-methylethanolamine + S-adenosyl-L-homocysteine + H(+) [RHEA:70763]
  1,2-di-(9Z,12Z,15Z-octadecatrienoyl)-sn-glycero-3-phosphoethanolamine + S-adenosyl-L-methionine = 1,2-di-(9Z,12Z,15Z-octadecatrienoyl)-sn-glycero-3-phospho-N-methylethanolamine + S-adenosyl-L-homocysteine + H(+) [RHEA:70751]
  1,2-di-(9Z,12Z,15Z-octadecatrienoyl)-sn-glycero-3-phospho-N-methylethanolamine + S-adenosyl-L-methionine = 1,2-di-(9Z,12Z,15Z-octadecatrienoyl)-sn-glycero-3-phospho-N,N-dimethylethanolamine + S-adenosyl-L-homocysteine + H(+) [RHEA:70755]
  1,2-di-(9Z-octadecenoyl)-sn-glycero-3-phospho-N,N-dimethylethanolamine + S-adenosyl-L-methionine = 1,2-di-(9Z-octadecenoyl)-sn-glycero-3-phosphocholine + S-adenosyl-L-homocysteine + H(+) [RHEA:70623]
  1-hexadecanoyl-2-(4Z,7Z,10Z,13Z,16Z,19Z-docosahexaenoyl)-sn-glycero-3-phospho-N,N-dimethylethanolamine + S-adenosyl-L-methionine = 1-hexadecanoyl-2-(4Z,7Z,10Z,13Z,16Z,19Z-docosahexaenoyl)-sn-glycero-3-phosphocholine + S-adenosyl-L-homocysteine + H(+) [RHEA:70771]
  1,2-di-(9Z,12Z,15Z-octadecatrienoyl)-sn-glycero-3-phospho-N,N-dimethylethanolamine + S-adenosyl-L-methionine = 1,2-di-(9Z,12Z,15Z-octadecatrienoyl)-sn-glycero-3-phosphocholine + S-adenosyl-L-homocysteine + H(+) [RHEA:70759]

Pathway: phosphatidylcholine biosynthesis (phospholipid metabolism) in Marmota marmota marmota.
